L-leucine biosynthesis in Oceanobacillus picturae

Class: Amino-acid biosynthesis. Proteins placed by automatic annotation (unreviewed entries).

Sub-pathway: L-leucine from 3-methyl-2-oxobutanoate
Step 1 of 4: 2-isopropylmalate synthase (EC 2.3.3.13). Genes: leuA (BN988_01951, W9AKK0)
  3-methyl-2-oxobutanoate + acetyl-CoA + H2O = (2S)-2-isopropylmalate + CoA + H(+) [RHEA:21524]
Step 2 of 4: 3-isopropylmalate dehydratase (EC 4.2.1.33). Genes: leuD (BN988_01948, W9ACH4), leuC (BN988_01949, W9BAD0)
  (2R,3S)-3-isopropylmalate = (2S)-2-isopropylmalate [RHEA:32287]
Step 3 of 4: 3-isopropylmalate dehydrogenase (EC 1.1.1.85). Genes: leuB (BN988_01950, W9AL87)
  (2R,3S)-3-isopropylmalate + NAD(+) = 4-methyl-2-oxopentanoate + CO2 + NADH [RHEA:32271]
Step 4 of 4: branched-chain-amino-acid transaminase (EC 2.6.1.42). Genes: ilvK (BN988_01339, W9AAT9)
  L-valine + 2-oxoglutarate = 3-methyl-2-oxobutanoate + L-glutamate [RHEA:24813]
  L-leucine + 2-oxoglutarate = 4-methyl-2-oxopentanoate + L-glutamate [RHEA:18321]
  L-isoleucine + 2-oxoglutarate = (S)-3-methyl-2-oxopentanoate + L-glutamate [RHEA:24801]
